L-threonine degradation via oxydo-reductase pathway in Caballeronia arationis

Class: Amino-acid degradation. Proteins placed by automatic annotation (unreviewed entries).

Sub-pathway: glycine from L-threonine
Step 1 of 2: L-threonine 3-dehydrogenase (EC 1.1.1.103). Genes: tdh (SAMN05446927_2220, A0A7Z7N2H9)
  L-threonine + NAD(+) = (2S)-2-amino-3-oxobutanoate + NADH + H(+) [RHEA:13161]
Step 2 of 2: glycine C-acetyltransferase (EC 2.3.1.29). Genes: kbl (SAMN05446927_2219, A0A7Z7N1V1)
  glycine + acetyl-CoA = (2S)-2-amino-3-oxobutanoate + CoA [RHEA:20736]
